Coenzyme F420 biosynthesis in Mycobacterium intracellulare ATCC 13950

Class: Cofactor biosynthesis. Proteins placed by automatic annotation (unreviewed entries).

Member: 2-phospho-L-lactate transferase (EC 2.7.8.28). Genes: fbiA (OCU_40740, H8INZ0)
  enolpyruvoyl-2-diphospho-5'-guanosine + 7,8-didemethyl-8-hydroxy-5-deazariboflavin = dehydro coenzyme F420-0 + GMP + H(+) [RHEA:27510]
Member: phosphoenolpyruvate guanylyltransferase (EC 2.7.7.105). Genes: fbiD (OCU_36560, H8IJ24)
  phosphoenolpyruvate + GTP + H(+) = enolpyruvoyl-2-diphospho-5'-guanosine + diphosphate [RHEA:30519]
Member: coenzyme F420-0:L-glutamate ligase (EC 6.3.2.31); coenzyme F420-1:gamma-L-glutamate ligase (EC 6.3.2.34); dehydro coenzyme F420 reductase (EC 1.3.8.17). Genes: fbiB (OCU_40750, H8INZ1)
  oxidized coenzyme F420-0 + GTP + L-glutamate = oxidized coenzyme F420-1 + GDP + phosphate + H(+) [RHEA:30555]
  oxidized coenzyme F420-1 + GTP + L-glutamate = oxidized coenzyme F420-2 + GDP + phosphate + H(+) [RHEA:30523]
  oxidized coenzyme F420-0 + FMN + H(+) = dehydro coenzyme F420-0 + FMNH2 [RHEA:60360]
  oxidized coenzyme F420-(gamma-L-Glu)(n) + GTP + L-glutamate = oxidized coenzyme F420-(gamma-L-Glu)(n+1) + GDP + phosphate + H(+) [RHEA:51236]
